Regulon: OB04G25060 targets
Species: Oryza brachyantha
Database: PlantRegMap
Method: promoter motif matches that lie in conserved elements or pass the FunTFBS conservation filter

Targets with a functional binding site (FunTFBS) (308):
EPlOBRG00000000232 OB07G15110 OB03G25420 OB04G30420 OB09G10220 OB03G13460 OB12G20960 OB04G22790 OB04G31130 OB05G14500 OB04G32890 OB02G16380 OB12G15580 OB10G27040 OB05G15070 OB04G19740 OB03G30020 OB11G26660 OB07G20850 OB02G22900 OB11G13670 OB02G24680 OB07G21480 OB01G16500 OB06G15160
OB03G14050 OB06G20180 OB05G21210 OB04G36580 OB01G54820 OB07G10760 EPlOBRG00000000219 OB04G27850 OB05G13900 OB02G36860 OB12G23930 OB10G18090 OB10G25010 OB02G43990 OB01G53430 OB09G15910 OB04G29820 OB09G22960 OB02G21780 OB01G30930 OB04G24370 OB08G19160 EPlOBRG00000001287 OB03G31550 OB02G32950
OB08G24210 OB09G12310 OB07G20160 OB03G38990 OB01G42780 OB02G38900 OB06G12450 OB02G21010 OB04G36090 OB08G17130 OB03G26400 OB02G14830 OB08G22130 OB02G33070 OB08G16110 OB05G24320 OB04G16300 OB01G28930 OB04G20700 OB03G31650 OB07G20970 OB09G11040 OB12G24680 OB06G25030 OB01G26890
OB06G15540 OB07G21710 OB01G20080 OB09G24440 OB03G12220 OB07G32460 OB01G21500 OB04G29730 OB03G23560 OB12G19610 OB08G27340 OB05G33070 OB01G49600 OB02G24720 OB02G14750 OB04G16820 OB02G44690 OB03G10650 EPlOBRG00000002115 OB04G15640 OB10G20450 OB11G25100 OB04G15350 OB03G27300 OB01G30270
OB05G33350 EPlOBRG00000000583 OB09G27060 OB02G17440 OB04G23770 OB08G26630 OB04G19830 OB01G48490 OB10G21860 OB02G29830 OB06G28720 OB02G28900 OB03G27290 EPlOBRG00000001892 OB01G40580 OB08G17490 OB06G11500 OB01G25850 OB05G12190 OB0102G10010 OB0047G10050 OB09G26810 OB03G28740 OB02G26000 OB07G29900
OB04G37260 OB01G10380 OB05G14350 OB08G30270 OB05G13580 EPlOBRG00000000495 OB06G35150 OB11G16910 OB07G13280 OB04G27190 OB04G36490 OB07G24950 OB02G36850 OB03G48270 OB05G21270 OB0090G10020 OB10G15430 OB11G28060 OB02G40290 OB01G17830 OB03G46950 OB01G15830 OB03G45340 OB09G11540 OB09G16710
OB07G22870 OB12G24290 OB02G27350 OB12G26690 OB01G10340 OB07G20680 OB04G27420 OB04G21160 OB01G45830 OB03G38220 OB01G27100 OB03G44440 OB12G21680 OB05G22590 OB09G22720 OB05G29460 OB02G36170 OB02G40500 OB02G22990 OB08G13260 EPlOBRG00000000203 OB05G32180 OB05G11030 OB03G33290 OB0067G10060
OB11G14580 OB04G28090 OB10G26690 EPlOBRG00000001870 OB03G26080 OB07G32990 OB04G32380 OB05G18850 OB11G16600 OB02G22840 OB02G33960 OB06G20920 OB04G20730 OB05G13390 OB06G31630 OB06G32210 OB08G13680 OB09G12790 OB03G29930 OB09G22120 OB05G24040 OB12G24160 OB09G10360 OB01G41750 EPlOBRG00000001257
OB10G20210 OB02G42380 OB0131G10040 OB08G20020 EPlOBRG00000001899 OB01G42630 OB12G17400 OB03G44780 OB10G11130 OB10G18370 OB04G11830 OB04G18330 OB06G25940 OB04G11820 OB08G30010 OB04G23180 OB08G26320 OB01G15990 OB05G21400 OB04G25660 OB03G28200 OB03G24020 OB10G11870 OB03G15580 OB04G15630
OB05G31810 OB12G25190 OB05G11080 OB02G35930 OB12G10110 OB02G22890 OB07G22160 OB02G23450 OB03G21470 OB01G48620 OB03G16400 OB04G14970 OB11G16440 OB06G33660 OB05G21080 OB10G15790 OB02G42150 OB01G48850 OB04G32820 OB07G20450 OB05G24540 OB03G15380 OB03G46090 OB09G27220 OB08G30380
OB10G25850 OB03G16900 OB04G19410 OB04G14490 OB04G26150 OB01G28670 OB10G21000 OB09G25670 OB02G23440 OB01G42880 OB03G43130 OB02G15730 OB05G35510 OB11G13850 OB01G21510 OB07G29590 OB05G32970 OB08G12200 OB12G26540 OB10G21940 OB12G16810 OB10G16380 OB02G10610 OB10G25270 EPlOBRG00000001229
OB01G40620 OB01G22230 OB01G11270 OB08G26940 OB10G21030 OB04G34630 OB06G19030 EPlOBRG00000000439 OB02G19790 OB03G42190 OB05G33290 OB09G24630 OB02G13540 OB05G28840 OB05G11940 OB03G40880 OB04G17670 OB05G33250 OB09G17380 OB04G16650 OB06G15290 OB09G17420 EPlOBRG00000000399 OB12G11400 OB07G10810
OB09G22710 OB07G20870 OB06G23440 OB01G39650 OB07G28550 OB09G13780 OB11G28150 OB01G31640

Targets with a motif in a conserved element (794):
OB03G24380 EPlOBRG00000000874 OB01G24360 OB09G12580 OB05G10470 EPlOBRG00000001165 OB05G10450 OB10G11670 OB03G27810 OB06G10480 OB09G19060 OB07G15730 OB02G39410 OB03G45720 OB09G18990 OB08G21630 OB05G18390 OB01G42460 OB12G18570 OB02G45150 OB03G34560 EPlOBRG00000000514 OB09G12360 OB01G33690 OB12G25970
OB08G19140 OB10G17250 OB02G15960 EPlOBRG00000001149 OB03G38380 OB01G51980 OB03G31930 OB07G21870 OB03G43610 EPlOBRG00000000369 OB03G18890 OB04G30950 OB01G32220 OB04G25190 OB03G13840 OB03G42360 OB10G21080 OB0128G10010 OB11G23810 OB02G12650 OB03G13390 OB10G15010 OB08G21970 OB01G53680 OB03G45870
OB09G21240 OB06G22720 OB01G37680 OB03G17600 OB04G16350 OB01G35530 OB12G21910 OB02G11060 OB03G20110 OB04G25380 OB01G35520 OB03G27510 OB01G49670 EPlOBRG00000000852 OB03G19520 OB02G36100 EPlOBRG00000001132 EPlOBRG00000001706 OB05G26860 OB07G13970 OB02G16070 OB04G13270 OB03G20160 OB02G15810 OB01G18460
OB06G26030 OB11G21590 OB07G13660 OB08G19810 OB02G20750 OB05G26540 OB02G32190 OB12G17310 OB06G11970 OB07G32600 OB04G27470 OB04G11140 OB03G21460 OB10G17000 EPlOBRG00000001140 OB05G29920 OB09G19540 OB02G36800 OB09G10320 OB03G48330 OB04G23490 OB12G15510 OB01G52970 OB04G33840 OB09G14260
OB03G15450 OB07G20470 OB02G18780 OB01G47690 OB11G24970 OB03G42830 OB02G10070 OB06G26460 OB04G11210 OB01G31370 EPlOBRG00000000317 EPlOBRG00000001130 OB04G30810 OB11G20940 OB01G47040 OB03G35420 OB01G21740 OB02G10390 OB11G13180 OB08G20990 OB06G10630 OB05G10900 OB03G20590 OB04G12210 OB02G43190
OB01G44890 OB02G21840 OB07G24300 EPlOBRG00000001755 OB02G36720 OB08G14010 OB08G11020 OB03G41530 OB08G13710 EPlOBRG00000001923 OB03G15000 OB01G18200 OB05G12630 OB04G13250 OB12G22570 OB03G33620 OB02G45240 OB10G26680 OB03G44720 OB08G29190 OB03G33090 OB01G32970 OB03G47110 OB07G17730 OB01G16560
OB04G29240 OB03G34800 OB06G32090 OB03G33250 OB08G28670 OB03G23450 OB04G30390 OB04G16450 OB05G30830 OB04G33060 OB06G29700 OB04G23740 OB08G24830 OB08G17030 OB07G24550 OB03G11530 OB01G31840 OB01G44970 OB04G35100 OB02G30220 OB04G27280 OB01G22470 OB05G28500 OB04G25400 OB03G16140
OB07G22450 OB01G19380 EPlOBRG00000001147 OB03G20890 OB02G22460 OB01G32030 OB03G36330 OB04G20760 OB04G24190 OB03G25990 OB01G46330 OB02G33470 OB11G25590 OB01G51550 EPlOBRG00000000094 OB03G23800 OB04G35470 OB05G18020 OB11G16230 OB06G11190 OB06G31930 OB04G30960 OB05G25060 OB03G36580 OB08G20490
OB03G34290 OB05G17060 OB12G16160 OB03G17290 OB01G51240 OB02G13170 OB07G32210 OB07G15490 OB01G37930 OB06G25310 OB01G41040 OB04G28950 OB10G16940 OB12G22820 EPlOBRG00000002044 EPlOBRG00000001590 OB07G29810 OB01G42700 OB06G33200 OB05G20030 OB04G17710 OB10G17260 OB04G33130 OB08G16480 EPlOBRG00000001174
OB03G13450 OB02G44250 OB01G29940 OB04G26810 OB10G24490 EPlOBRG00000001321 OB10G24330 OB11G22920 EPlOBRG00000000621 OB12G18740 EPlOBRG00000000064 OB01G15780 OB07G26420 EPlOBRG00000002112 OB04G34990 EPlOBRG00000000884 OB01G36520 OB03G41010 OB09G19200 OB07G23830 OB01G21880 OB06G13160 OB04G32900 OB02G43530 OB02G36640
OB07G12170 OB04G36330 OB12G23080 OB03G31580 OB10G20610 OB03G12120 OB05G15660 OB12G11950 OB02G24080 OB12G18930 OB05G18330 OB09G17320 OB05G13470 OB03G14040 OB08G15120 OB03G10210 OB06G26320 OB08G26440 OB07G25560 OB11G13680 OB07G13890 EPlOBRG00000001824 OB09G18060 OB02G43200 OB02G30050
OB07G28480 OB05G28490 EPlOBRG00000001139 OB03G21140 OB06G19430 OB06G25710 OB01G46780 OB08G24710 OB04G36900 OB11G12690 OB07G10320 EPlOBRG00000001753 OB06G17180 OB09G18510 OB06G23940 OB06G17500 OB08G23910 OB02G27780 OB03G14520 OB02G38060 OB11G22480 OB04G22910 OB03G21410 EPlOBRG00000001745 OB02G36560
OB01G44010 EPlOBRG00000001141 OB01G48530 OB06G18360 OB06G20120 OB12G24710 OB03G18870 OB02G30240 OB06G17240 OB09G21510 OB03G39020 OB09G23740 OB05G17480 OB06G35340 OB01G11590 OB04G30500 OB01G22180 OB06G33500 OB05G23450 OB04G24400 OB04G17590 OB06G21360 OB01G40750 OB06G31080 OB03G13130
OB01G48860 OB09G26080 OB12G25810 OB03G36740 OB11G12480 OB01G12850 OB05G24330 OB08G22650 OB03G21160 OB10G16110 OB06G13020 OB09G26230 EPlOBRG00000001153 OB01G45020 OB02G32680 OB10G19220 OB03G20960 OB02G44740 OB06G26620 EPlOBRG00000000816 OB04G33940 OB05G26900 OB05G16030 OB05G23620 OB01G37060
OB07G25500 OB02G38210 OB02G39110 OB01G19040 OB07G24370 OB03G40580 OB06G35160 OB05G14750 OB10G24690 OB03G10100 OB01G45010 OB11G24610 EPlOBRG00000001093 OB01G20780 OB02G36620 OB05G12110 OB06G11510 OB06G22650 OB03G14530 OB01G29050 OB08G23970 EPlOBRG00000001390 OB03G17110 EPlOBRG00000000740 OB07G14190
OB04G31180 OB03G22770 OB05G14770 OB03G29310 OB02G35380 OB07G18050 OB08G11720 OB08G16520 EPlOBRG00000000028 OB10G19690 OB01G11360 OB01G51990 OB07G10660 OB02G20150 EPlOBRG00000001704 OB0042G10050 EPlOBRG00000001127 OB02G23930 OB04G24810 OB02G15970 OB08G21350 OB09G21440 OB03G23780 OB09G20280 OB04G37150
OB03G40160 OB01G35000 OB06G34630 OB08G28840 OB06G28370 OB07G15370 OB01G49350 OB12G10160 OB07G17200 OB02G25530 OB06G14180 OB01G47710 OB03G30690 OB01G31480 OB12G11520 OB08G24000 OB02G34990 OB09G18930 OB01G13100 OB08G28770 OB01G41630 OB04G22590 OB10G15670 OB01G41930 OB01G50590
OB04G21580 OB03G22750 OB03G27860 OB02G11750 OB07G13720 OB07G25650 OB05G35450 OB07G28040 OB03G22440 OB09G17450 EPlOBRG00000000932 OB06G22710 OB05G30710 OB08G30480 OB09G17900 OB09G25590 EPlOBRG00000001129 OB07G14580 EPlOBRG00000001144 OB01G15790 OB01G30970 OB09G23820 OB02G39730 OB05G10270 OB03G11680
OB03G13660 OB02G26160 OB08G26160 OB07G12670 OB06G17380 OB05G30000 OB07G28720 OB06G31850 OB02G30880 OB02G39330 OB02G37270 OB01G10460 OB07G12810 OB03G26300 OB02G23940 OB08G10790 OB03G35530 OB06G12440 OB07G26090 OB11G16380 OB02G13980 OB10G15160 OB02G12110 OB01G52980 OB10G12350
OB05G20510 OB09G22260 EPlOBRG00000000096 OB03G38750 EPlOBRG00000000634 OB11G17930 OB08G30540 OB06G15800 OB05G35300 OB12G26270 OB04G35660 OB04G24100 OB02G13010 OB11G20880 OB06G18970 OB12G21430 EPlOBRG00000001154 EPlOBRG00000001601 OB02G14650 OB04G35420 OB04G25710 EPlOBRG00000000785 OB01G35220 OB06G34830 OB04G32930
OB02G43000 OB0123G10040 OB02G33720 OB08G23920 OB02G37790 EPlOBRG00000001708 OB02G10890 OB05G29980 OB08G28210 OB06G14660 OB05G28020 OB01G41130 OB08G28510 OB03G17280 OB05G33560 OB02G20230 OB05G34970 OB01G23830 OB06G24970 OB06G16720 EPlOBRG00000000788 OB01G33500 OB09G25360 OB02G34160 OB07G14590
OB07G27340 OB03G41620 OB08G27490 OB09G21790 OB12G16860 OB03G33000 OB02G36230 OB11G13820 OB04G27540 OB0102G10030 OB01G44910 OB12G15540 OB10G20250 OB04G21980 OB06G35740 OB03G32430 OB04G28940 OB10G19030 OB09G19780 OB02G12290 OB02G41100 OB08G17850 EPlOBRG00000000071 OB02G36420 EPlOBRG00000002099
OB01G49270 OB06G16110 OB10G18980 OB02G31870 EPlOBRG00000001136 OB03G14600 OB09G19620 OB12G20620 EPlOBRG00000000941 OB06G28740 OB03G45130 OB08G21480 EPlOBRG00000001170 OB09G10280 OB02G16680 OB05G18140 OB03G16650 OB11G23700 OB05G14960 OB12G26110 OB09G18720 EPlOBRG00000001128 OB01G50750 OB03G10410 OB12G13710
OB01G41220 OB06G29080 OB02G17900 OB06G33700 EPlOBRG00000001134 OB06G17990 OB02G13810 OB02G42680 OB07G30690 OB03G43720 OB06G11200 OB06G32580 OB11G13110 OB01G39300 OB03G14540 OB04G10650 OB12G23180 OB05G30400 OB01G18290 OB03G31710 OB10G18560 EPlOBRG00000001428 OB12G13490 OB02G11500 OB10G26850
OB01G48550 OB01G41660 OB10G22860 OB06G12210 OB03G39310 OB08G23740 OB08G11150 OB02G16090 OB02G40640 OB03G22010 OB04G37070 OB05G18160 OB05G33260 OB01G31060 OB09G20830 OB03G41570 OB01G51210 OB03G43110 OB04G28210 OB01G37920 OB10G22910 OB06G35130 OB03G37790 OB04G28250 OB07G11390
OB09G24460 OB05G11780 OB01G48580 EPlOBRG00000001131 OB11G19610 OB05G13350 OB05G13990 OB02G44360 OB03G48500 OB02G16980 OB02G34790 EPlOBRG00000001150 OB05G12020 OB03G29910 EPlOBRG00000001599 OB06G35870 OB01G35870 OB01G41490 OB08G24510 OB04G19520 EPlOBRG00000001934 OB09G10670 OB05G34190 OB02G27790 OB06G20900
OB01G44820 OB01G45350 OB06G10300 OB05G33550 OB07G13340 OB04G26960 OB06G15190 OB03G24330 OB01G32850 OB04G20470 OB08G25390 OB05G11120 OB09G22520 OB02G41140 OB04G28110 OB04G37100 OB08G30730 OB04G31700 OB01G32570 OB03G38280 OB02G31490 OB04G19340 OB03G35830 OB09G20330 OB12G14150
EPlOBRG00000000755 OB02G15530 OB02G41560 OB06G33510 OB03G46850 OB04G27310 OB08G24460 OB01G32940 OB02G31330 OB06G14420 OB06G24920 OB12G26030 OB03G15310 OB06G35180 OB02G34590 OB07G15230 OB01G47890 OB04G34220 OB03G36860 EPlOBRG00000000087 OB02G17230 OB03G32410 OB02G35270 OB03G45360 OB03G17550
OB01G39220 OB08G26370 EPlOBRG00000001771 OB04G23540 EPlOBRG00000001568 OB01G34480 OB10G11930 OB04G30440 EPlOBRG00000001138 OB01G34960 OB09G12780 EPlOBRG00000002015 OB09G20320 OB05G34370 OB10G26340 OB09G26200 OB04G25200 OB12G23920 OB10G25960 OB01G18980 OB08G24640 OB06G31060 OB02G39430 OB01G39640 OB06G24690
OB04G22900 OB04G18840 OB01G47300 OB02G17140 OB02G44220 OB0044G10120 OB03G34130 OB08G29690 OB02G33900 OB01G40410 OB02G17600 EPlOBRG00000001360 OB09G17160 OB04G23240 OB02G43110 OB06G14850 OB04G21700 EPlOBRG00000001162 OB02G28080 OB01G34400 OB09G19340 OB08G23980 OB01G36890 OB06G13520 OB04G37060
OB02G41630 EPlOBRG00000000430 OB01G19910 OB11G13590 OB03G34460 OB03G27230 OB03G32970 OB04G15320 OB07G18400 OB06G32570 OB11G24640 OB07G24460 OB03G20190 EPlOBRG00000002101 OB04G15080 OB11G14090 OB09G23840 EPlOBRG00000001158 OB04G33120 OB03G29260 OB09G20040 OB12G20060 OB03G46880 OB01G38810 OB03G11760
OB03G17330 OB02G19030 OB03G32550 OB10G24580 OB05G13750 OB06G13260 OB04G22320 OB04G14100 OB02G26180 OB05G24550 OB10G14390 OB05G26810 OB07G14530 OB01G21170 OB07G25160 OB11G13220 EPlOBRG00000000937 OB07G27860 OB01G32700
